Fatty Acid Metabolism in Serinicoccus marinus DSM 15273
Subsystem of EMBL GEMs Serinicoccus marinus DSM 15273, a genome-scale metabolic model of Serinicoccus marinus DSM 15273. It holds 3 reactions and 1 gene.
The model file names no subsystems; reactions are grouped by the subsystem or pathway that their identifiers have in BiGG, VMH, KEGG or MetaCyc, so a group may be only a fragment of its pathway.

reaction | equation | compartment | EC | gene rule | PMID
FAS140: Fatty acid synthase  n C140 | Dodecanoate (n-C12:0) + 3 H+ + Malonyl-CoA + 2 NADPH => CO2 + CoA + H2O + 2 NADP+ + Tetradecanoate (n-C14:0) | cytosol | 2.3.1.85 | WP_022925578.1 | -
PLIPA1E180 | H2O + Phosphatidylethanolamine (dioctadecanoyl, n-C18:0) => 2-Acyl-sn-glycero-3-phosphoethanolamine (n-C18:0) + H+ + Octadecanoate (n-C18:0) | cytosol | 3.1.1.32 | - | -
FAS200 | 3 H+ + Malonyl-CoA + 2 NADPH + Octadecanoate (n-C18:0) => CO2 + CoA + H2O + 2 NADP+ + Arachidic acid | cytosol | - | - | -